Nucleotide Salvage Pathway in Deinococcus peraridilitoris DSM 19664
Subsystem of EMBL GEMs Deinococcus peraridilitoris DSM 19664, a genome-scale metabolic model of Deinococcus peraridilitoris DSM 19664. It holds 115 reactions and 59 genes.
The model file names no subsystems; reactions are grouped by the subsystem or pathway that their identifiers have in BiGG, VMH, KEGG or MetaCyc, so a group may be only a fragment of its pathway.

- AMP + ATP <=> 2 ADP in the cytosol. Adenylate kinase (EC 2.7.4.3), encoded by WP_015236807.1.
- AMP + GTP <=> ADP + GDP in the cytosol. Adentylate kinase (GTP) (EC 2.7.4.4), encoded by WP_015236807.1.
- ATP => CAMP + Diphosphate in the cytosol. Adenylate cyclase (EC 4.6.1.1), no gene assigned.
- CAMP + H2O => AMP + H+ in the cytosol. 3',5'-cyclic-nucleotide phosphodiesterase (EC 3.1.4.53), encoded by WP_041231137.1 or WP_083865844.1.
- 2 ATP + H+ => P1,P4-Bis(5'-adenosyl) tetraphosphate + Diphosphate in the cytosol. Ap4A synthetase (EC 2.7.7), encoded by WP_015236894.1.
- P1,P4-Bis(5'-adenosyl) tetraphosphate + H2O => 2 ADP + 2 H+ in the cytosol. Ap4A hydrolase (EC 3.6.1.41), no gene assigned.
- ATP + H+ + H2O => ITP + Ammonium in the cytosol. ATP amine hydrolysis (spontaneous) (EC 3.5.4.18), spontaneous (no gene).
- AMP + ITP <=> ADP + IDP in the cytosol. Adentylate kinase (ITP), encoded by WP_015236807.1.
- H2O + ITP => H+ + IDP + Phosphate in the cytosol. Nucleoside-triphosphatase (ITP) (EC 3.6.1.5), encoded by WP_015236520.1 or WP_015236521.1.
- H2O + ITP => H+ + IMP + Diphosphate in the cytosol. Nucleoside triphosphate pyrophosphorylase (itp) (EC 3.6.1.8), encoded by WP_015233927.1 or WP_015237170.1.
- Cytosine + H+ + H2O => Ammonium + Uracil in the cytosol. Cytosine deaminase (EC 3.5.4.1), encoded by WP_015237307.1.
- Deoxyuridine + Phosphate <=> 2-Deoxy-D-ribose 1-phosphate + Uracil in the cytosol. Deoxyuridine phosphorylase (EC 2.4.2.4), encoded by WP_015234032.1 or WP_015234521.1 or WP_015237111.1.
- Deoxyadenosine + Phosphate <=> 2-Deoxy-D-ribose 1-phosphate + Adenine in the cytosol. Purine-nucleoside phosphorylase (Deoxyadenosine) (EC 2.4.2.1), encoded by WP_015234032.1 or WP_015237111.1.
- Deoxyguanosine + Phosphate <=> 2-Deoxy-D-ribose 1-phosphate + Guanine in the cytosol. Purine-nucleoside phosphorylase (Deoxyguanosine) (EC 2.4.2.4), encoded by WP_015234032.1 or WP_015237111.1.
- Deoxyinosine + Phosphate <=> 2-Deoxy-D-ribose 1-phosphate + Hypoxanthine in the cytosol. Purine-nucleoside phosphorylase (Deoxyinosine) (EC 2.4.2.4), encoded by WP_015234032.1 or WP_015237111.1.
- Phosphate + Thymidine <=> 2-Deoxy-D-ribose 1-phosphate + Thymine in the cytosol. Thymidine phosphorylase (EC 2.4.2.4), encoded by WP_015234521.1.
- H2O + Hypoxanthine + Nicotinamide adenine dinucleotide => H+ + Nicotinamide adenine dinucleotide - reduced + Xanthine in the cytosol. Hypoxanthine dehydrogenase (EC 1.17.1.4), encoded by WP_015233999.1 and WP_015234000.1.
- Phosphate + Xanthosine <=> Alpha-D-Ribose 1-phosphate + Xanthine in the cytosol. Purine-nucleoside phosphorylase (Xanthosine) (EC 2.4.2.1), encoded by WP_015234032.1 or WP_015237111.1.
- Adenosine + Phosphate <=> Adenine + Alpha-D-Ribose 1-phosphate in the cytosol. Purine-nucleoside phosphorylase (Adenosine) (EC 2.4.2.1), encoded by WP_015234032.1 or WP_015237111.1.
- Adenine + H+ + H2O => Hypoxanthine + Ammonium in the cytosol. Adenine deaminase (EC 3.5.4.2), encoded by WP_015236536.1.
- Hypoxanthine + 5-Phospho-alpha-D-ribose 1-diphosphate => IMP + Diphosphate in the cytosol. Hypoxanthine phosphoribosyltransferase (Hypoxanthine) (EC 2.4.2.8), encoded by WP_015237089.1.
- Inosine + Phosphate <=> Hypoxanthine + Alpha-D-Ribose 1-phosphate in the cytosol. Purine-nucleoside phosphorylase (Inosine) (EC 2.4.2.15), encoded by WP_015234032.1 or WP_015237111.1.
- Guanosine + Phosphate <=> Guanine + Alpha-D-Ribose 1-phosphate in the cytosol. Purine-nucleoside phosphorylase (Guanosine) (EC 2.4.2.15), encoded by WP_015234032.1 or WP_015237111.1.
- Guanine + H+ + H2O => Ammonium + Xanthine in the cytosol. Guanine deaminase (EC 3.5.4.3), encoded by WP_015236571.1.
- H2O + Nicotinamide adenine dinucleotide + Xanthine => H+ + Nicotinamide adenine dinucleotide - reduced + Urate in the cytosol. Xanthine dehydrogenase (EC 1.17.1.4), encoded by WP_015233999.1 and WP_015234000.1.
- 5-Phospho-alpha-D-ribose 1-diphosphate + Xanthine => Diphosphate + Xanthosine 5'-phosphate in the cytosol. Xanthine phosphoribosyltransferase (EC 2.4.2.8), encoded by WP_041231567.1.
- H2O + Xanthosine 5'-phosphate => Phosphate + Xanthosine in the cytosol. 5'-nucleotidase (XMP) (EC 3.1.3.5), encoded by WP_015236592.1.
- H2O + Xanthosine => D-Ribose + Xanthine in the cytosol. Xanthosine hydrolase (EC 3.2.2.1), encoded by WP_015236041.1.
- Guanine + 5-Phospho-alpha-D-ribose 1-diphosphate => GMP + Diphosphate in the cytosol. Guanine phosphoribosyltransferase (EC 2.4.2.8), encoded by WP_015237089.1 or WP_015237182.1.
- ATP + GMP <=> ADP + GDP in the cytosol. Guanylate kinase (GMP:ATP) (EC 2.7.4.8), encoded by WP_015235807.1.
- GMP + H2O => Guanosine + Phosphate in the cytosol. 5'-nucleotidase (GMP) (EC 3.1.3.5), encoded by WP_015236592.1.
- Phosphate + Uridine <=> Alpha-D-Ribose 1-phosphate + Uracil in the cytosol. Pyrimidine-nucleoside phosphorylase (uracil) (EC 2.4.2.3), encoded by WP_015234521.1.
- H+ + Nicotinamide adenine dinucleotide - reduced + O2 + Uracil => Nicotinamide adenine dinucleotide + Ureidoacrylate peracid in the cytosol. Pyrimidine oxygenase, no gene assigned.
- H2O + Ureidoacrylate peracid => Carbamate + H+ + Peroxyaminoacrylate in the cytosol. Peroxyureidoacrylate hydrolase (EC 3.5.1.110), encoded by WP_015234867.1.
- Carbamate + 2 H+ => CO2 + Ammonium in the cytosol. Carbamate deaminase (EC 4.2.1.104), spontaneous (no gene).
- Nicotinamide adenine dinucleotide - reduced + Peroxyaminoacrylate => 3-Aminoacrylate + H2O + Nicotinamide adenine dinucleotide in the cytosol. Peroxyaminoacrylate reductase, encoded by WP_015235224.1.
- 3-Aminoacrylate + H+ + H2O => Malonate semialdehyde + Ammonium in the cytosol. 3-aminoacrylate hydrolase (EC 3.5.1.-), encoded by WP_015236377.1.
- 5-Phospho-alpha-D-ribose 1-diphosphate + Uracil => Diphosphate + UMP in the cytosol. Uracil phosphoribosyltransferase (EC 2.4.2.9), encoded by WP_015237193.1 or WP_041231628.1.
- H2O + UMP => Phosphate + Uridine in the cytosol. 5'-nucleotidase (UMP) (EC 3.1.3.5), encoded by WP_015236592.1.
- ATP + Uridine => ADP + H+ + UMP in the cytosol. Uridine kinase  ATPUridine (EC 2.7.1.48), encoded by WP_052326764.1.
- ATP + UMP <=> ADP + UDP in the cytosol. UMP kinase (EC 2.7.4.4), encoded by WP_015235672.1 or WP_015237159.1.
- GTP + Uridine => GDP + H+ + UMP in the cytosol. Uridine kinase (GTP:Uridine) (EC 2.7.1.48), encoded by WP_052326764.1.
- Adenine + 5-Phospho-alpha-D-ribose 1-diphosphate => AMP + Diphosphate in the cytosol. Adenine phosphoribosyltransferase (EC 2.4.2.8), encoded by WP_015237182.1.
- ATP + CMP <=> ADP + CDP in the cytosol. Cytidylate kinase (CMP) (EC 2.7.4.25), encoded by WP_015235672.1 or WP_015237159.1.
- ATP + CDP <=> ADP + CTP in the cytosol. Nucleoside-diphosphate kinase (ATP:CDP) (EC 2.7.4.6), encoded by WP_041231603.1.
- CTP + H2O => CDP + H+ + Phosphate in the cytosol. Nucleoside-triphosphatase (CTP) (EC 3.6.1.5), encoded by WP_015236520.1.
- CDP + H+ + Phosphoenolpyruvate => CTP + Pyruvate in the cytosol. Pyruvate kinase(4) (EC 2.7.1.40), encoded by WP_015235751.1.
- CTP + H2O => CMP + H+ + Diphosphate in the cytosol. Nucleoside triphosphate pyrophosphorylase (ctp) (EC 3.6.1.8), encoded by WP_015233927.1 or WP_015234088.1 or WP_015236751.1.
- CDP + Reduced thioredoxin => DCDP + H2O + Oxidized thioredoxin in the cytosol. Ribonucleoside-diphosphate reductase (CDP) (EC 1.17.4.1), encoded by WP_015235757.1 or WP_015236816.1.
- ATP + DCMP <=> ADP + DCDP in the cytosol. Cytidylate kinase (dCMP) (EC 2.7.4.25), encoded by WP_015235672.1 or WP_015237159.1.
- ATP + DCDP <=> ADP + DCTP in the cytosol. Nucleoside-diphosphate kinase (ATP:dCDP) (EC 2.7.4.6), encoded by WP_041231603.1.
- DCTP + H+ + H2O => DUTP + Ammonium in the cytosol. DCTP deaminase (EC 3.5.4.13), encoded by WP_015234523.1.
- DUTP + H2O => DUMP + H+ + Diphosphate in the cytosol. DUTP diphosphatase (EC 3.6.1.23), encoded by WP_015233927.1.
- DUMP + H2O => Deoxyuridine + Phosphate in the cytosol. 5'-nucleotidase (dUMP) (EC 3.1.3.89), encoded by WP_015236592.1.
- ATP + Deoxyuridine => ADP + DUMP + H+ in the cytosol. Deoxyuridine kinase (ATP:Deoxyuridine) (EC 2.7.1.21), encoded by WP_015236874.1.
- DUMP + 5,10-Methylenetetrahydrofolate => 7,8-Dihydrofolate + DTMP in the cytosol. Thymidylate synthase (EC 2.1.1.45), encoded by WP_015234291.1.
- ATP + DTMP <=> ADP + DTDP in the cytosol. DTMP kinase (EC 2.7.4.9), encoded by WP_015234193.1.
- ATP + DTDP <=> ADP + DTTP in the cytosol. Nucleoside-diphosphate kinase (ATP:dTDP) (EC 2.7.4.6), encoded by WP_041231603.1.
- DTTP + H2O => DTMP + H+ + Diphosphate in the cytosol. Nucleoside triphosphate pyrophosphorylase (dttp) (EC 3.6.1.19), encoded by WP_015233927.1.
- DTMP + H2O => Phosphate + Thymidine in the cytosol. 5'-nucleotidase (dTMP) (EC 3.1.3.89), encoded by WP_015236592.1.
- ATP + Thymidine => ADP + DTMP + H+ in the cytosol. Thymidine kinase (ATP:thymidine) (EC 2.7.1.21), encoded by WP_015236874.1.
- ATP + DUMP <=> ADP + DUDP in the cytosol. Uridylate kinase (dUMP) (EC 2.7.4.9), encoded by WP_015235672.1 or WP_015237159.1.
- ATP + DUDP <=> ADP + DUTP in the cytosol. Nucleoside-diphosphate kinase (ATP:dUDP) (EC 2.7.4.6), encoded by WP_041231603.1.
- DCTP + H2O => DCMP + H+ + Diphosphate in the cytosol. Nucleoside triphosphate pyrophosphorylase (dctp) (EC 3.6.1.65), encoded by WP_015233927.1 or WP_015234088.1 or WP_015236751.1.
- DCMP + H2O => Deoxycytidine + Phosphate in the cytosol. 5'-nucleotidase (dCMP) (EC 3.1.3.89), encoded by WP_015236592.1.
- Deoxycytidine + H+ + H2O => Deoxyuridine + Ammonium in the cytosol. Deoxycytidine deaminase (EC 3.5.4.5), encoded by WP_015234156.1.
- 2 GTP => 2 Diphosphate + Cyclic diguanosine monophosphate in the cytosol. Diguanylate cyclase, encoded by WP_015231178.1 or WP_015233978.1 or WP_015235079.1 or WP_015236023.1 or WP_015236421.1 or WP_015236661.1 or WP_015237344.1 or WP_041231137.1 or WP_052326719.1.
- GTP + 2 H2O => GMP + 2 H+ + 2 Phosphate in the cytosol. GTP diphosphohydrolase (EC 3.6.1.5), encoded by WP_015237545.1.
- GTP + H+ + H2O => Ammonium + XTP in the cytosol. GTP amine hydrolysis (spontaneous), spontaneous (no gene).
- H2O + XTP => H+ + Diphosphate + Xanthosine 5'-phosphate in the cytosol. Nucleoside triphosphate pyrophosphorylase (xtp) (EC 3.6.1.66), encoded by WP_015237170.1.
- H2O + Inosine => Hypoxanthine + D-Ribose in the cytosol. Inosine hydrolase (EC 3.2.2.8), encoded by WP_015236041.1.
- H2O + 5-Phosphoguanylyl(3->5)guanosine => 2 GMP + H+ in the cytosol. Linear diguanylate phosphodiesterase, no gene assigned.
- ATP + GDP <=> ADP + GTP in the cytosol. Nucleoside-diphosphate kinase (ATP:GDP) (EC 2.7.4.6), encoded by WP_041231603.1.
- ATP + UDP <=> ADP + UTP in the cytosol. Nucleoside-diphosphate kinase (ATP:UDP) (EC 2.7.4.6), encoded by WP_041231603.1.
- H2O + UTP => H+ + Diphosphate + UMP in the cytosol. Nucleoside triphosphate pyrophosphorylase (utp) (EC 3.6.1.8), encoded by WP_015233927.1.
- UTP + Flavodoxin (reduced) - obsolete => DUTP + H2O + Flavodoxin (oxidized) - obsolete in the cytosol. Ribonucleoside-triphosphate reductase (UTP) (flavodoxin), no gene assigned.
- ATP + H+ + Nicotinate D-ribonucleotide <=> Deamino-NAD+ + Diphosphate in the cytosol. Nicotinate-nucleotide adenylyltransferase (EC 2.7.7.18), encoded by WP_015236309.1.
- H2O + Xanthosine 5'-phosphate => Phosphate + Xanthosine in the periplasm. 5'-nucleotidase (XMP) (EC 3.1.3.5), encoded by WP_015236939.1.
- H2O + IMP => Inosine + Phosphate in the periplasm. 5'-nucleotidase (IMP) (EC 3.1.3.5), encoded by WP_015236939.1.
- H2O + UMP => Phosphate + Uridine in the periplasm. 5'-nucleotidase (UMP) (EC 3.1.3.5), encoded by WP_015236939.1.
- DCMP + H2O => Deoxycytidine + Phosphate in the periplasm. 5'-nucleotidase (dCMP) (EC 3.1.3.89), encoded by WP_015236939.1.
- CMP + H2O => Cytidine + Phosphate in the cytosol. 5'-nucleotidase (CMP) (EC 3.1.3.91), encoded by WP_015236592.1.
- Cytidine + H+ + H2O => Ammonium + Uridine in the cytosol. Cytidine deaminase (EC 3.5.4.5), encoded by WP_015234156.1.
- ATP + Cytidine => ADP + CMP + H+ in the cytosol. ATP:cytidine 5'-phosphotransferase (EC 2.7.1.48), encoded by WP_052326764.1.
- Cytidine + GTP => CMP + GDP + H+ in the cytosol. Cytidine kinase (GTP) (EC 2.7.1.48), encoded by WP_052326764.1.
- CMP + H2O => Cytidine + Phosphate in the periplasm. 5'-nucleotidase (CMP) (EC 3.1.3.91), encoded by WP_015236939.1.
- DTMP + H2O => Phosphate + Thymidine in the periplasm. 5'-nucleotidase (dTMP) (EC 3.1.3.89), encoded by WP_015236939.1.
- DAMP + H2O => Deoxyadenosine + Phosphate in the periplasm. 5'-nucleotidase (dAMP) (EC 3.1.3.89), encoded by WP_015236939.1.
- AMP + H2O => Adenosine + Phosphate in the cytosol. 5'-nucleotidase (AMP) (EC 3.1.3.5), encoded by WP_015236592.1.
- Adenosine + ATP => ADP + AMP + H+ in the cytosol. Adenosine kinase (EC 2.7.1.74), encoded by WP_015236460.1 or WP_015236807.1.
- AMP + H2O => Adenosine + Phosphate in the periplasm. 5'-nucleotidase (AMP) (EC 3.1.3.5), encoded by WP_015236939.1.
- DGMP + H2O => Deoxyguanosine + Phosphate in the periplasm. 5'-nucleotidase (dGMP) (EC 3.1.3.89), encoded by WP_015236939.1.
- GMP + H2O => Guanosine + Phosphate in the periplasm. 5'-nucleotidase (GMP) (EC 3.1.3.5), encoded by WP_015236939.1.
- GTP + H2O => GDP + H+ + Phosphate in the cytosol. Nucleoside-triphosphatase (GTP) (EC 3.6.5.6), encoded by WP_015236520.1.
- GTP + H2O => GMP + H+ + Diphosphate in the cytosol. Nucleoside triphosphate pyrophosphorylase (gtp) (EC 3.6.1.8), encoded by WP_015233927.1 or WP_015234088.1 or WP_015234289.1 or WP_015234733.1.
- ATP + H2O => AMP + H+ + Diphosphate in the cytosol. Nucleoside triphosphate pyrophosphorylase (atp) (EC 3.6.1.8), encoded by WP_015233927.1.
- GTP + H2O => Guanosine + Inorganic triphosphate in the cytosol. Nucleoside triphosphate tripolyhydrolase, encoded by WP_015237438.1.
- H+ + Phosphoenolpyruvate + UDP => Pyruvate + UTP in the cytosol. Pyruvate kinase(2) (EC 2.7.1.40), encoded by WP_015235751.1.
- GDP + H+ + Phosphoenolpyruvate => GTP + Pyruvate in the cytosol. Pyruvate kinase(3) (EC 2.7.1.40), encoded by WP_015235751.1.
- ADP + Reduced thioredoxin => DADP + H2O + Oxidized thioredoxin in the cytosol. Ribonucleoside-diphosphate reductase (ADP) (EC 1.17.4.1), encoded by WP_015235757.1 or WP_015236816.1.
- ATP + DAMP <=> ADP + DADP in the cytosol. Deoxyadenylate kinase (EC 2.7.4.3), encoded by WP_015233944.1 or WP_015236807.1.
- ATP + DADP <=> ADP + DATP in the cytosol. Nucleoside-diphosphate kinase (ATP:dADP) (EC 2.7.4.6), encoded by WP_041231603.1.
- DATP + H+ + H2O => DITP + Ammonium in the cytosol. DATP amine hydrolysis (spontaneous), spontaneous (no gene).
- DITP + H2O => DIDP + H+ + Phosphate in the cytosol. Nucleoside-triphosphatase (dITP), encoded by WP_015236521.1.
- DITP + H2O => DIMP + H+ + Diphosphate in the cytosol. Nucleoside triphosphate pyrophosphorylase (ditp) (EC 3.6.1.66), encoded by WP_015233927.1 or WP_015237170.1.
- DIMP + H2O => Deoxyinosine + Phosphate in the cytosol. 5'-nucleotidase (dIMP), no gene assigned.
- DATP + H2O => DAMP + H+ + Diphosphate in the cytosol. Nucleoside triphosphate pyrophosphorylase (datp) (EC 3.6.1.19), encoded by WP_015233927.1 or WP_015234920.1.
- DAMP + H2O => Deoxyadenosine + Phosphate in the cytosol. 5'-nucleotidase (dAMP) (EC 3.1.3.89), encoded by WP_015236592.1.
- GDP + Reduced thioredoxin => DGDP + H2O + Oxidized thioredoxin in the cytosol. Ribonucleoside-diphosphate reductase (GDP) (EC 1.17.4.1), encoded by WP_015235757.1 or WP_015236816.1.
- ATP + DGMP <=> ADP + DGDP in the cytosol. Deoxyguanylate kinase (dGMP:ATP) (EC 2.7.4.8), encoded by WP_015235807.1.
- ATP + DGDP <=> ADP + DGTP in the cytosol. Nucleoside-diphosphate kinase (ATP:dGDP) (EC 2.7.4.6), encoded by WP_041231603.1.
- DGTP + H2O => DGMP + H+ + Diphosphate in the cytosol. Nucleoside triphosphate pyrophosphorylase (dgtp) (EC 3.6.1.19), encoded by WP_015233927.1 or WP_015234088.1 or WP_015234289.1 or WP_015234733.1.
- DGMP + H2O => Deoxyguanosine + Phosphate in the cytosol. 5'-nucleotidase (dGMP) (EC 3.1.3.89), encoded by WP_015236592.1.
- DGTP + H2O => Deoxyguanosine + Inorganic triphosphate in the cytosol. Nucleoside triphosphate tripolyhydrolase (EC 3.1.5.1), encoded by WP_015235699.1 or WP_015237438.1.
- Reduced thioredoxin + UDP => DUDP + H2O + Oxidized thioredoxin in the cytosol. Ribonucleoside-diphosphate reductase (UDP) (EC 1.17.4.1), encoded by WP_015235757.1 or WP_015236816.1.

Genes: WP_015236377.1, WP_015236536.1, WP_015236807.1, WP_015236460.1, WP_015237182.1, WP_015236894.1, WP_015237307.1, WP_015234156.1, WP_052326764.1, WP_015235672.1, WP_015237159.1, WP_015233944.1, WP_015234523.1, WP_015235807.1, WP_015231178.1, WP_015233978.1, WP_015235079.1, WP_015236023.1, WP_015236421.1, WP_015236661.1, WP_015237344.1, WP_041231137.1, WP_052326719.1, WP_015234193.1, WP_015236874.1, WP_015234032.1, WP_015234521.1, WP_015237111.1, WP_015233927.1, WP_015237545.1, WP_015236571.1, WP_015237089.1, WP_015233999.1, WP_015234000.1, WP_015236041.1, WP_041231603.1, WP_015236309.1, WP_015236592.1, WP_015236939.1, WP_015236520.1, WP_015236521.1, WP_015234088.1, WP_015234289.1, WP_015234733.1, WP_015237170.1, WP_015236751.1, WP_015234920.1, WP_015235699.1, WP_015237438.1, WP_083865844.1, WP_015235224.1, WP_015235751.1, WP_015235757.1, WP_015236816.1, WP_015234291.1, WP_015237193.1, WP_041231628.1, WP_015234867.1, WP_041231567.1